Organism: Punica granatum
Source: MapMan bin assignment (PLAZA 5.0)

Alpha chain (2):
PGR031G3324, PGR102G1878

Beta chain (2):
PGR031G0690, PGR004G0198

MapMan bin: Lipid metabolism > fatty acid biosynthesis > citrate shuttle > ATP-dependent citrate lyase heterodimer
Identifier: 5.1.1.2
Parent bin: Lipid metabolism > fatty acid biosynthesis > citrate shuttle
Child terms with annotated genes: Lipid metabolism > fatty acid biosynthesis > citrate shuttle > ATP-dependent citrate lyase heterodimer > alpha chain (2); Lipid metabolism > fatty acid biosynthesis > citrate shuttle > ATP-dependent citrate lyase heterodimer > beta chain (2)
